One subsystem of AGORA2 Bilophila wadsworthia 3 1 6, a genome-scale metabolic model of Bilophila wadsworthia 3 1 6, version 2.01: 10 reactions and 14 genes.

1. 4-hydroxy-tetrahydrodipicolinate synthase
   L-Aspartate 4-semialdehyde + Pyruvate <-> 4-hydroxy-tetrahydrodipicolinate + H2O + H+  (cytosol)
   Genes: 563192.3.1991.peg or 563192.3.2892.peg or 563192.3.3387.peg

2. 4-hydroxy-tetrahydrodipicolinate reductase
   4-hydroxy-tetrahydrodipicolinate + H+ + NADH <-> H2O + NAD+ + 2,3,4,5-Tetrahydrodipicolinate  (cytosol)
   Genes: 563192.3.1594.peg

3. L,L-diaminopimelate aminotransferase, EC 2.6.1.83
   LL-2,6-Diaminoheptanedioate + 2-Oxoglutarate <-> L-glutamate + H2O + H+ + 2,3,4,5-Tetrahydrodipicolinate  (cytosol)
   Genes: 563192.3.peg.2707

4. N-acetyl-L,L-diaminopimelate deacetylase, EC 3.5.1.47
   H2O + N6-Acetyl-LL-2,6-diaminoheptanedioate <-> LL-2,6-Diaminoheptanedioate + Acetate  (cytosol)
   Genes: 563192.3.2706_17.peg

5. diaminopimelate epimerase, EC 5.1.1.7
   LL-2,6-Diaminoheptanedioate <-> meso-2,6-Diaminoheptanedioate  (cytosol)
   Genes: 563192.3.3397.peg

6. diaminopimelate decarboxylase, EC 4.1.1.20
   meso-2,6-Diaminoheptanedioate + H+ -> CO2 + L-lysine  (cytosol)
   Genes: 563192.3.823_22.peg

7. lysine decarboxylase, EC 4.1.1.18
   H+ + L-lysine -> 1,5-Diaminopentane + CO2  (cytosol)
   Genes: 563192.3.peg.1421

8. dihydrodipicolinate synthase, EC 4.3.3.7
   L-Aspartate 4-semialdehyde + Pyruvate -> 2,3-Dihydrodipicolinate + 2 H2O + H+  (cytosol)
   Genes: 563192.3.peg.1991 or 563192.3.peg.2892 or 563192.3.peg.3387

9. dihydrodipicolinate reductase (NADPH), EC 1.3.1.26
   2,3-Dihydrodipicolinate + H+ + NADPH -> NADP+ + 2,3,4,5-Tetrahydrodipicolinate  (cytosol)
   Genes: 563192.3.peg.1594

10. L-2-Amino-6-oxopimelate conversion to 2,3,4,5-Tetrahydrodipicolinate (spontaneous)
   L-2-Amino-6-oxopimelate -> H2O + H+ + 2,3,4,5-Tetrahydrodipicolinate  (cytosol)
   Genes: 563192.3.2707_12.peg

Subsystem: Lysine metabolism